MapMan bin: RNA biosynthesis > RNA polymerase II-dependent transcription > transcription co-activation > SAGA complex > DUB histone deubiquitinating module
Species: Chlamydomonas reinhardtii
Database: MapMan bin assignment (PLAZA 5.0)
Identifier: 15.3.4.3.2
Parent bin: RNA biosynthesis > RNA polymerase II-dependent transcription > transcription co-activation > SAGA complex
Child terms with annotated genes: RNA biosynthesis > RNA polymerase II-dependent transcription > transcription co-activation > SAGA complex > DUB histone deubiquitinating module > component SGF11 (1); RNA biosynthesis > RNA polymerase II-dependent transcription > transcription co-activation > SAGA complex > DUB histone deubiquitinating module > component SUS1/ENY2 (1)

RNA biosynthesis > RNA polymerase II-dependent transcription > transcription co-activation > SAGA complex > DUB histone deubiquitinating module > component SGF11 (1):
- CHLRE_17g719550v5 (uncharacterized protein)

RNA biosynthesis > RNA polymerase II-dependent transcription > transcription co-activation > SAGA complex > DUB histone deubiquitinating module > component SUS1/ENY2 (1):
- CHLRE_08g370300v5 (uncharacterized protein)
